Methylglyoxal degradation in Parerythrobacter jejuensis

Class: Secondary metabolite metabolism. Proteins placed by automatic annotation (unreviewed entries).

Sub-pathway: (R)-lactate from methylglyoxal
Step 2 of 2: hydroxyacylglutathione hydrolase (EC 3.1.2.6). Genes: gloB (GRI94_12410, A0A845ASQ5)
  an S-(2-hydroxyacyl)glutathione + H2O = a 2-hydroxy carboxylate + glutathione + H(+) [RHEA:21864]
